Organism: Lotus japonicus
Source: MapMan bin assignment (MapMan store resource 543)

Genes assigned to this bin (2):
- lotjagi2g1v0299600
- lotjagi2g1v0299800

MapMan bin: Protein modification > lipidation > Cys-linked S-acylation > group-C protein S-acyltransferase activities > protein S-acyltransferase (PAT22)
Identifier: 18.3.3.3.3
Parent bin: Protein modification > lipidation > Cys-linked S-acylation > group-C protein S-acyltransferase activities
